Organism: Leptospira dzoumogneensis. Proteins placed by automatic annotation (unreviewed entries).

Sub-pathway: pyridoxine 5'-phosphate from D-erythrose 4-phosphate
Step 3 of 5: phosphoserine transaminase (EC 2.6.1.52). Genes: serC (EHR06_01685, A0A4Z1AR66)
  O-phospho-L-serine + 2-oxoglutarate = 3-phosphooxypyruvate + L-glutamate [RHEA:14329]
  4-(phosphooxy)-L-threonine + 2-oxoglutarate = (R)-3-hydroxy-2-oxo-4-phosphooxybutanoate + L-glutamate [RHEA:16573]
Step 5 of 5: pyridoxine 5'-phosphate synthase (EC 2.6.99.2). Genes: pdxJ (EHR06_00415, A0A4Z1AIS9)
  3-amino-2-oxopropyl phosphate + 1-deoxy-D-xylulose 5-phosphate = pyridoxine 5'-phosphate + phosphate + 2 H2O + H(+) [RHEA:15265]

Pathway: pyridoxine 5'-phosphate biosynthesis (cofactor biosynthesis) in Leptospira dzoumogneensis.
